A KEGG organism pathway
Organism: Phodopus roborovskii (desert hamster) (Eukaryotes > Animals > Mammals > Rodents)
The steps and any description are KEGG's general ones. This genome's genes are matched to them by orthology.

Genes
* Pikfyve (127226388): 1-phosphatidylinositol 3-phosphate 5-kinase isoform X1 [K00921; EC 2.7.1.150]
* Lipa (127233288): lysosomal acid lipase/cholesteryl ester hydrolase [K01052; EC 3.1.1.13]
* Ppt2 (127224304): lysosomal thioesterase PPT2 isoform X1 [K01074; EC 3.1.2.22]
* Ppt1 (127225297): palmitoyl-protein thioesterase 1 [K01074; EC 3.1.2.22]
* Nagpa (127219640): N-acetylglucosamine-1-phosphodiester alpha-N-acetylglucosaminidase isoform X1 [K01125; EC 3.1.4.45]
* Galns (127234651): N-acetylgalactosamine-6-sulfatase isoform X1 [K01132; EC 3.1.6.4]
* Arsa (127225963): arylsulfatase A isoform X1 [K01134; EC 3.1.6.8]
* Arsb (127221076): arylsulfatase B [K01135; EC 3.1.6.12]
* Ids (127217646): iduronate 2-sulfatase [K01136; EC 3.1.6.13]
* Gns (127215706): N-acetylglucosamine-6-sulfatase [K01137; EC 3.1.6.14]
* Dnase2b (127229871): deoxyribonuclease-2-beta [K01158; EC 3.1.22.1]
* Dnase2 (127229906): deoxyribonuclease-2-alpha isoform X1 [K01158; EC 3.1.22.1]
* Neu1 (127224320): sialidase-1 [K01186; EC 3.2.1.18]
* Gla (127218590): alpha-galactosidase A [K01189; EC 3.2.1.22]
* Manba (127222975): beta-mannosidase [K01192; EC 3.2.1.25]
* Gusb (127236907): beta-glucuronidase isoform X1 [K01195; EC 3.2.1.31]
* 127215463: hyaluronidase [K01197; EC 3.2.1.35]
* 127215464: hyaluronidase-4 [K01197; EC 3.2.1.35]
* 127215465: hyaluronidase PH-20 [K01197; EC 3.2.1.35]
* 127215466: hyaluronidase-5 [K01197; EC 3.2.1.35]
* Hyal2 (127236924): hyaluronidase-2 [K01197; EC 3.2.1.35]
* Hyal3 (127236948): hyaluronidase-3 [K01197; EC 3.2.1.35]
* Hyal1 (127237028): hyaluronidase-1 [K01197; EC 3.2.1.35]
* Gba1 (127233060): lysosomal acid glucosylceramidase [K01201; EC 3.2.1.45]
* Galc (127230863): galactocerebrosidase isoform X1 [K01202; EC 3.2.1.46]
* Naga (127225858): alpha-N-acetylgalactosaminidase [K01204; EC 3.2.1.49]
* Naglu (127216461): alpha-N-acetylglucosaminidase [K01205; EC 3.2.1.50]
* Fuca1 (127213277): tissue alpha-L-fucosidase [K01206; EC 3.2.1.51]
* Fuca2 (127237783): plasma alpha-L-fucosidase [K01206; EC 3.2.1.51]
* Idua (127232084): alpha-L-iduronidase [K01217; EC 3.2.1.76]
* Ctsc (127227875): dipeptidyl peptidase 1 [K01275; EC 3.4.14.1]
* Tpp1 (127228102): tripeptidyl-peptidase 1 [K01279; EC 3.4.14.9]
* 127230065: cathepsin G [K01319; EC 3.4.21.20]
* Ctsb (127230272): cathepsin B [K01363; EC 3.4.22.1]
* 127229124: procathepsin L [K01365; EC 3.4.22.15]
* Ctsh (127238684): pro-cathepsin H [K01366; EC 3.4.22.16]
* Ctss (127232719): cathepsin S [K01368; EC 3.4.22.27]
* Lgmn (127231084): legumain [K01369; EC 3.4.22.34]
* Ctsk (127232730): cathepsin K [K01371; EC 3.4.22.38]
* Ctsf (127228663): cathepsin F [K01373; EC 3.4.22.41]
* Ctso (127232863): cathepsin O [K01374; EC 3.4.22.42]
* Ctsd (127228558): cathepsin D [K01379; EC 3.4.23.5]
* Ctse (127236431): cathepsin E [K01382; EC 3.4.23.34]
* Aga (127220555): N(4)-(beta-N-acetylglucosaminyl)-L-asparaginase [K01444; EC 3.5.1.26]
* Sgsh (127220006): N-sulphoglucosamine sulphohydrolase [K01565; EC 3.10.1.1]
* Atp6v1h (127231880): V-type H+-transporting ATPase subunit H [K02144]
* Atp6v1a (127227190): V-type proton ATPase catalytic subunit A [K02145; EC 7.1.2.2]
* Atp6v0d2 (127232348): V-type H+-transporting ATPase subunit d [K02146]
* Atp6v0d1 (127234646): V-type H+-transporting ATPase subunit d [K02146]
* Atp6v1b1 (127214721): V-type H+-transporting ATPase subunit B [K02147]
* Atp6v1b2 (127220198): V-type H+-transporting ATPase subunit B [K02147]
* Atp6v1c1 (127235208): V-type H+-transporting ATPase subunit C [K02148]
* Atp6v1c2 (127237596): V-type H+-transporting ATPase subunit C [K02148]
* Atp6v1d (127230901): V-type H+-transporting ATPase subunit D [K02149]
* Atp6v1e2 (127214921): V-type H+-transporting ATPase subunit E [K02150]
* Atp6v1e1 (127236161): V-type H+-transporting ATPase subunit E [K02150]
* Atp6v1f (127215388): V-type H+-transporting ATPase subunit F [K02151]
* Atp6v1g3 (127221192): V-type H+-transporting ATPase subunit G [K02152]
* Atp6v1g2 (127224350): V-type H+-transporting ATPase subunit G [K02152]
* Atp6v1g1 (127224874): V-type H+-transporting ATPase subunit G [K02152]
* 127225910: V-type H+-transporting ATPase subunit G [K02152]
* Atp6v0e1 (127219453): V-type H+-transporting ATPase subunit e [K02153]
* Atp6v0e2 (127235725): V-type H+-transporting ATPase subunit e [K02153]
* Atp6v0a4 (127214243): V-type H+-transporting ATPase subunit a [K02154]
* Atp6v0a1 (127216415): V-type H+-transporting ATPase subunit a [K02154]
* Tcirg1 (127228613): V-type H+-transporting ATPase subunit a [K02154]
* Atp6v0a2 (127237042): V-type H+-transporting ATPase subunit a [K02154]
* Atp6v0c (127219576): V-type H+-transporting ATPase 16kDa proteolipid subunit [K02155]
* 127229997: V-type H+-transporting ATPase 16kDa proteolipid subunit [K02155]
* Atp6v0b (127225241): V-type H+-transporting ATPase 21kDa proteolipid subunit [K03661]
* Atp6ap1 (127217360): V-type H+-transporting ATPase S1 subunit [K03662]
* 127216227: ragulator complex protein LAMTOR3 [K04370]
* Lamtor3 (127222963): ragulator complex protein LAMTOR3 [K04370]
* Clta (127224609): clathrin light chain A [K04644]
* Cltb (127229212): clathrin light chain B [K04645]
* Cltc (127224510): clathrin heavy chain [K04646]
* Mcoln2 (127229893): mucolipin-2 [K04993]
* Mcoln3 (127229900): mucolipin-3 [K04994]
* Clcn7 (127219523): chloride channel 7 [K05016]
* Tlr3 (127220463): LOW QUALITY PROTEIN: toll-like receptor 3 [K05401]
* 127226543: toll-like receptor 3 [K05401]
* Tlr7 (127214478): toll-like receptor 7 [K05404]
* Abca2 (127222597): ATP-binding cassette, subfamily A (ABC1), member 2 [K05642]
* Abca5 (127218694): ATP-binding cassette, subfamily A (ABC1), member 5 [K05648]
* Abcb9 (127237017): ATP-binding cassette, subfamily B (MDR/TAP), member 9 [K05656]
* Pla2g15 (127234527): phospholipase A2 group XV isoform X1 [K06129; EC 3.1.1.5]
* Cd63 (127215606): CD63 antigen [K06497]
* Cd68 (127219061): CD68 antigen [K06501]
* Lamp2 (127217407): lysosomal-associated membrane protein 1/2 [K06528]
* Lamp1 (127220273): lysosomal-associated membrane protein 1/2 [K06528]
* Cd164 (127215171): CD164 antigen [K06546]
* Lamp3 (127227147): lysosomal-associated membrane protein 3 [K06562]
* Igf2r (127237713): insulin-like growth factor 2 receptor [K06564]
* Mtor (127213510): serine/threonine-protein kinase mTOR [K07203; EC 2.7.11.1]
* Rptor (127220055): regulatory-associated protein of mTOR [K07204]
* Rab7a (127235991): ras-related protein Rab-7a [K07897; EC 3.6.5.2]
* Arl8b (127236233): ADP-ribosylation factor-like protein 8 [K07955]
* Arl8a (127236378): ADP-ribosylation factor-like protein 8 [K07955]
* Slc2a6 (127222659): MFS transporter, SP family, solute carrier family 2 (facilitated glucose transporter), member 6 [K08144]
* Gnptab (127237929): N-acetylglucosamine-1-phosphotransferase subunits alpha/beta [K08239; EC 2.7.8.17]
* Mlst8 (127219561): target of rapamycin complex subunit LST8 isoform X1 [K08266]
* Bloc1s4 (127233747): biogenesis of lysosome-related organelles complex 1 subunit 4 [K08366]
* Stx17 (127224683): syntaxin 17 [K08491]
* Snap29 (127226931): synaptosomal-associated protein 29 [K08509]
* Vamp8 (127235666): vesicle-associated membrane protein 8 [K08512]
* Vamp7 (127218377): vesicle-associated membrane protein 7 [K08515]
* 127232416: vesicle-associated membrane protein 7 [K08515]
* Napsa (127213881): napsin-A [K08565; EC 3.4.23.-]
* Ctsz (127222860): cathepsin Z [K08568; EC 3.4.18.1]
* Ctsw (127228696): cathepsin W [K08569; EC 3.4.22.-]
* Tfe3 (127218646): transcription factor E3 [K09105]
* Mitf (127236072): microphthalmia-associated transcription factor isoform X1 [K09455]
* 127229146: cathepsin P [K09599; EC 3.4.22.-]
* Gnptg (127219515): N-acetylglucosamine-1-phosphate transferase, gamma subunit [K10087]
* M6pr (127236226): cation-dependent mannose-6-phosphate receptor [K10089]
* Tlr9 (127237372): toll-like receptor 9 [K10161]
* Tlr8 (127214482): toll-like receptor 8 [K10170]
* Hgsnat (127220364): heparan-alpha-glucosaminide N-acetyltransferase [K10532; EC 2.3.1.78]
* Telo2 (127219525): telomere length regulation protein [K11137]
* Ap2a1 (127213922): AP-2 complex subunit alpha [K11824]
* Ap2a2 (127228553): AP-2 complex subunit alpha [K11824]
* Ap2b1 (127218639): AP-2 complex subunit beta-1 [K11825]
* Ap2m1 (127226967): AP-2 complex subunit mu-1 [K11826]
* Ap2s1 (127238354): AP-2 complex subunit sigma-1 [K11827]
* Slc17a5 (127217913): MFS transporter, ACS family, solute carrier family 17 (sodium-dependent inorganic phosphate cotransporter), member 5 [K12301]
* Entpd4 (127230222): ectonucleoside triphosphate diphosphohydrolase 4 isoform X1 [K12305; EC 3.6.1.6]
* Mfsd8 (127223171): MFS transporter, DHA1 family, ceroid-lipofuscinosis neuronal protein 7 [K12307]
* Glb1 (127234768): beta-galactosidase [K12309; EC 3.2.1.23]
* Ctbs (127229851): di-N-acetylchitobiase [K12310; EC 3.2.1.-]
* Man2b1 (127229924): lysosomal alpha-mannosidase isoform X1 [K12311; EC 3.2.1.24]
* Gaa (127219992): lysosomal alpha-glucosidase [K12316; EC 3.2.1.20]
* Slc11a1 (127226431): natural resistance-associated macrophage protein 1 [K12347]
* Asah1 (127220449): acid ceramidase [K12348; EC 3.5.1.23]
* Smpd1 (127228097): sphingomyelin phosphodiesterase [K12350; EC 3.1.4.12]
* Cln6 (127231861): ceroid-lipofuscinosis neuronal protein 6 [K12359]
* Cln8 (127220300): ceroid-lipofuscinosis neuronal protein 8 [K12360]
* Hexb (127221103): beta-hexosaminidase subunit beta [K12373; EC 3.2.1.52]
* Hexa (127231834): beta-hexosaminidase subunit alpha isoform X1 [K12373; EC 3.2.1.52]
* Psap (127224007): saposin [K12382]
* Psapl1 (127233788): saposin [K12382]
* Gm2a (127219272): ganglioside GM2 activator [K12383]
* Scarb2 (127232214): lysosome membrane protein 2 [K12384]
* Npc1 (127235002): Niemann-Pick C1 protein [K12385]
* Ctns (127218942): cystinosin [K12386]
* Laptm4a (127220016): lysosomal-associated transmembrane protein [K12387]
* Laptm5 (127225445): lysosomal-associated transmembrane protein [K12387]
* Laptm4b (127235411): lysosomal-associated transmembrane protein [K12387]
* Sort1 (127216855): sortilin [K12388]
* Cln3 (127228333): battenin [K12389]
* Cln5 (127230125): ceroid-lipofuscinosis neuronal protein 5 [K12390]
* Ap1g2 (127230394): AP-1 complex subunit gamma-1 [K12391]
* Ap1g1 (127234545): AP-1 complex subunit gamma-1 [K12391]
* Ap1b1 (127233777): AP-1 complex subunit beta-1 [K12392]
* Ap1m1 (127217260): AP-1 complex subunit mu [K12393]
* Ap1m2 (127231312): AP-1 complex subunit mu [K12393]
* 127217120: AP-1 complex subunit sigma 1/2 [K12394]
* Ap1s2 (127217735): AP-1 complex subunit sigma 1/2 [K12394]
* Ap1s1 (127236978): AP-1 complex subunit sigma 1/2 [K12394]
* Ap1s3 (127226490): AP-1 complex subunit sigma-3 [K12395]
* Ap3d1 (127216602): AP-3 complex subunit delta [K12396]
* Ap3b1 (127221081): AP-3 complex subunit beta [K12397]
* Ap3b2 (127238183): AP-3 complex subunit beta [K12397]
* Ap3m1 (127214119): AP-3 complex subunit mu [K12398]
* Ap3m2 (127220330): AP-3 complex subunit mu [K12398]
* Ap3s1 (127234254): AP-3 complex subunit sigma [K12399]
* Ap4e1 (127221501): AP-4 complex subunit epsilon-1 [K12400]
* Ap4b1 (127232621): AP-4 complex subunit beta-1 [K12401]
* Ap4m1 (127237137): AP-4 complex subunit mu-1 [K12402]
* Ap4s1 (127230575): AP-4 complex subunit sigma-1 [K12403]
* Gga3 (127219131): ADP-ribosylation factor-binding protein GGA [K12404]
* Gga1 (127225762): ADP-ribosylation factor-binding protein GGA [K12404]
* Gga2 (127228288): ADP-ribosylation factor-binding protein GGA [K12404]
* Ctsa (127223711): lysosomal protective protein [K13289; EC 3.4.16.5]
* Npc2 (127230974): Niemann-Pick C2 protein [K13443]
* Sumf1 (127236151): formylglycine-generating enzyme isoform X1 [K13444; EC 1.8.3.7]
* Tpcn2 (127228600): two pore channel protein 2 [K14077]
* Slc36a1 (127219267): proton-coupled amino acid transporter 1 [K14209]
* Slc36a2 (127219269): proton-coupled amino acid transporter 2 [K14209]
* Slc36a3 (127219273): proton-coupled amino acid transporter 3 [K14209]
* Slc36a4 (127232604): neutral amino acid uniporter 4 [K14209]
* Acp5 (127231328): tartrate-resistant acid phosphatase type 5 [K14379; EC 3.1.3.2]
* Acp2 (127222247): lysosomal acid phosphatase [K14410; EC 3.1.3.2]
* Slc15a3 (127228863): solute carrier family 15 (peptide/histidine transporter), member 3/4 [K14638]
* Slc15a4 (127236938): solute carrier family 15 (peptide/histidine transporter), member 3/4 [K14638]
* Slc38a9 (127221153): solute carrier family 38 (sodium-coupled neutral amino acid transporter), member 9 [K14995]
* 127234837: solute carrier family 38 (sodium-coupled neutral amino acid transporter), member 9 [K14995]
* Slc29a3 (127224009): solute carrier family 29 (equilibrative nucleoside transporter), member 1/2/3 [K15014]
* Slc29a2 (127228674): solute carrier family 29 (equilibrative nucleoside transporter), member 1/2/3 [K15014]
* Slc29a1 (127236685): solute carrier family 29 (equilibrative nucleoside transporter), member 1/2/3 [K15014]
* Tfeb (127236779): transcription factor EB isoform X1 [K15590]
* Akt1s1 (127213931): proline-rich AKT1 substrate 1 isoform X1 [K16184]
* Rragb (127218448): Ras-related GTP-binding protein A/B [K16185]
* Rraga (127224921): Ras-related GTP-binding protein A/B [K16185]
* Rragd (127224469): Ras-related GTP-binding protein C/D [K16186]
* Rragc (127225320): Ras-related GTP-binding protein C/D [K16186]
* Lamtor5 (127216897): ragulator complex protein LAMTOR5 [K16344]
* Bloc1s2 (127233416): biogenesis of lysosome-related organelles complex 1 subunit 2 [K16750]
* Tpcn1 (127216020): two pore channel protein 1 [K16896]
* Vps26a (127224042): vacuolar protein sorting-associated protein 26A/B [K18466]
* 127226091: vacuolar protein sorting-associated protein 26A/B [K18466]
* Vps26b (127231399): vacuolar protein sorting-associated protein 26A/B [K18466]
* Vps29 (127216066): vacuolar protein sorting-associated protein 29 [K18467]
* Vps35 (127229928): vacuolar protein sorting-associated protein 35 [K18468]
* Ap5b1 (127228704): AP-5 complex subunit beta-1 [K19022]
* Ap5s1 (127221421): AP-5 complex subunit sigma-1 [K19024]
* Ap5z1 (127237318): AP-5 complex subunit zeta-1 [K19025]
* Spg11 (127221550): spatacsin [K19026]
* Zfyve26 (127230907): zinc finger FYVE domain-containing protein 26 [K19027]
* Litaf (127219670): lipopolysaccharide-induced tumor necrosis factor-alpha factor [K19363]
* Vps13a (127229040): vacuolar protein sorting-associated protein 13A/C [K19525]
* Vps13c (127231933): vacuolar protein sorting-associated protein 13A/C [K19525]
* Snapin (127233095): SNARE-associated protein Snapin [K20002]
* Osbpl2 (127222646): oxysterol-binding protein-related protein 1/2 [K20174]
* Osbpl1a (127235026): oxysterol-binding protein-related protein 1/2 [K20174]
* Vps11 (127231603): vacuolar protein sorting-associated protein 11 [K20179]
* Vps16 (127221445): vacuolar protein sorting-associated protein 16 [K20180]
* Vps18 (127221609): vacuolar protein sorting-associated protein 18 [K20181]
* Vps33a (127216095): vacuolar protein sorting-associated protein 33A [K20182]
* Vps39 (127221596): Vam6/Vps39-like protein vacuolar protein sorting-associated protein 39 [K20183]
* Vps41 (127229582): vacuolar protein sorting-associated protein 41 [K20184]
* Bloc1s1 (127215604): biogenesis of lysosome-related organelles complex 1 subunit 1 [K20185]
* Bloc1s5 (127229326): biogenesis of lysosome-related organelles complex 1 subunit 5 [K20187]
* Bloc1s6 (127221533): biogenesis of lysosome-related organelles complex 1 subunit 6 [K20188]
* Dtnbp1 (127229286): dysbindin [K20189]
* Lamtor1 (127227999): ragulator complex protein LAMTOR1 [K20397]
* Lamtor2 (127233053): ragulator complex protein LAMTOR2 [K20398]
* Lamtor4 (127237183): ragulator complex protein LAMTOR4 [K20399]
* Deptor (127235387): DEP domain-containing mTOR-interacting protein [K20402]
* Tti1 (127224540): TELO2-interacting protein 1 [K20403]
* Osbp (127228884): oxysterol-binding protein 1 [K20456]
* Osbpl7 (127214886): oxysterol-binding protein-related protein 3/6/7 [K20463]
* Osbpl6 (127222381): oxysterol-binding protein-related protein 3/6/7 [K20463]
* Osbpl3 (127235476): oxysterol-binding protein-related protein 3/6/7 [K20463]
* Osbpl5 (127228582): oxysterol-binding protein-related protein 5 [K20464]
* Borcs5 (127212976): BLOC-1 related complex subunit 5 [K20819]
* Borcs6 (127219085): BLOC-1 related complex subunit 6 [K20820]
* Borcs7 (127233277): BLOC-1 related complex subunit 7 [K20821]
* Borcs8 (127217180): BLOC-1 related complex subunit 8 [K20822]
* Slc11a2 (127226081): natural resistance-associated macrophage protein 2 [K21398]
* Fig4 (127215165): phosphatidylinositol 3,5-bisphosphate 5-phosphatase [K22913; EC 3.1.3.-]
* Plekhm1 (127216771): pleckstrin homology domain-containing family M member 1 [K23282]
* Ostm1 (127215179): osteopetrosis-associated transmembrane protein 1 (chloride channel 7 beta subunit) [K23863]
* Dmxl2 (127231758): rabconnectin-3a [K24155]
* Dmxl1 (127234164): rabconnectin-3a [K24155]
* Rogdi (127219638): protein rogdi [K24628]
* Wdr7 (127234242): rabconnectin-3b [K24738]
* Tmem175 (127232086): TMEM175 potassium channel family protein [K24915]
* Ncoa7 (127215099): nuclear receptor coactivator 7 [K25442]
* Lyset (127231090): lysosomal enzyme trafficking factor [K26747]
* Gpr155 (127222409): lysosomal cholesterol signaling protein [K28455]

The pathway described above: Lysosome - Phodopus roborovskii (desert hamster)
KEGG pathway prob04142
Class: Cellular Processes > Transport and catabolism

Lysosomes are membrane-delimited organelles in animal cells serving as the cell's main digestive compartment to which all sorts of macromolecules are delivered for degradation. They contain more than 40 hydrolases in an acidic environment (pH of about 5). After synthesis in the ER, lysosomal enzymes are decorated with mannose-6-phosphate residues, which are recognized by mannose-6-phosphate receptors in the trans-Golgi network. They are packaged into clathrin-coated vesicles and are transported to late endosomes. Substances for digestion are acquired by the lysosomes via a series of processes including endocytosis, phagocytosis, and autophagy.
